Pathway: RNA polymerase - Oncorhynchus masou masou (cherry salmon)
KEGG pathway omm03020
Organism: Oncorhynchus masou masou (cherry salmon) (Eukaryotes > Animals > Fishes > other Teleostei)
Projected from a reference pathway through KEGG orthologs, so not all of it need apply to this organism.
Class: Genetic Information Processing > Transcription

## Genes
  polr1a (135545651): (RefSeq) DNA-directed RNA polymerase I subunit RPA1 [K02999; EC 2.7.7.6]
  polr1h (135551704): DNA-directed RNA polymerase I subunit RPA12 [K03000]
  polr1b (135510856): (RefSeq) DNA-directed RNA polymerase I subunit RPA2 [K03002; EC 2.7.7.6]
  polr1f (135549556): DNA-directed RNA polymerase I subunit RPA43 [K03004]
  135510686: DNA-directed RNA polymerase II subunit RPB1 [K03006; EC 2.7.7.6]
  135516389: DNA-directed RNA polymerase II subunit RPB1-like [K03006; EC 2.7.7.6]
  135550380: DNA-directed RNA polymerases I, II, and III subunit RPABC5 [K03007]
  135557976: DNA-directed RNA polymerases I, II, and III subunit RPABC5 [K03007]
  polr2j (135548671): (RefSeq) DNA-directed RNA polymerase II subunit RPB11-a [K03008]
  135549013: DNA-directed RNA polymerases I, II, and III subunit RPABC4 [K03009]
  135551672: DNA-directed RNA polymerases I, II, and III subunit RPABC4 [K03009]
  135526434: DNA-directed RNA polymerase II subunit RPB2 [K03010; EC 2.7.7.6]
  polr2b (135545918): (RefSeq) DNA-directed RNA polymerase II subunit RPB2 [K03010; EC 2.7.7.6]
  polr2c (135524492): (RefSeq) DNA-directed RNA polymerase II subunit RPB3 [K03011]
  135552823: DNA-directed RNA polymerase II subunit RPB4 [K03012]
  135511044: DNA-directed RNA polymerases I, II, and III subunit RPABC1 isoform X1 [K03013]
  polr2eb (135524566): (RefSeq) DNA-directed RNA polymerases I, II, and III subunit RPABC1 [K03013]
  135554228: DNA-directed RNA polymerases I, II, and III subunit RPABC2 [K03014]
  135555546: DNA-directed RNA polymerases I, II, and III subunit RPABC2 [K03014]
  135526781: DNA-directed RNA polymerase II subunit RPB7 [K03015]
  135545456: DNA-directed RNA polymerase II subunit RPB7 [K03015]
  polr2h (135524794): (RefSeq) DNA-directed RNA polymerases I, II, and III subunit RPABC3 [K03016]
  polr2i (135546532): (RefSeq) DNA-directed RNA polymerase II subunit RPB9 [K03017]
  polr3a (135530197): (RefSeq) DNA-directed RNA polymerase III subunit RPC1 [K03018; EC 2.7.7.6]
  135534004: LOW QUALITY PROTEIN: DNA-directed RNA polymerase III subunit RPC1-like [K03018; EC 2.7.7.6]
  polr3k (135554119): DNA-directed RNA polymerase III subunit RPC11 [K03019]
  135555646: DNA-directed RNA polymerase III subunit RPC11 [K03019]
  polr1d (135526819): DNA-directed RNA polymerases I and III subunit RPAC2 [K03020]
  135509182: DNA-directed RNA polymerase III subunit RPC2 [K03021; EC 2.7.7.6]
  polr3c (135521807): DNA-directed RNA polymerase III subunit RPC3 [K03023]
  135521987: DNA-directed RNA polymerase III subunit RPC6 [K03025]
  polr3f (135539467): DNA-directed RNA polymerase III subunit RPC6 [K03025]
  zgc:171971 (135513395): DNA-directed RNA polymerase III subunit RPC4 [K03026]
  135514102: DNA-directed RNA polymerase III subunit RPC4 [K03026]
  135541683: DNA-directed RNA polymerase III subunit RPC4 [K03026]
  135512349: DNA-directed RNA polymerases I and III subunit RPAC1 [K03027]
  135549248: DNA-directed RNA polymerase II subunit GRINL1A [K21987]
  crcp (135514618): DNA-directed RNA polymerase III subunit RPC9 [K25304]
